# Base excision repair - Methanofollis formosanus
KEGG pathway mfk03410
Organism: Methanofollis formosanus (Prokaryotes > Archaea > Methanobacteriota > Methanofollis)
Genes are placed on KEGG's reference pathway by orthology. The organism may not use every step.
Only part of this genome's gene assignments is listed here.
Class: Genetic Information Processing > Replication and repair

Base excision repair (BER) is the predominant DNA damage repair pathway for the processing of small base lesions, derived from oxidation and alkylation damages. BER is normally defined as DNA repair initiated by lesion-specific DNA glycosylases and completed by either of the two sub-pathways: short-patch BER where only one nucleotide is replaced and long-patch BER where 2-13 nucleotides are replaced. Each sub-pathway of BER relies on the formation of protein complexes that assemble at the site of the DNA lesion and facilitate repair in a coordinated fashion. This process of complex formation appears to provide an increase in specificity and efficiency to the BER pathway, thereby facilitating the maintenance of genome integrity by preventing the accumulation of highly toxic repair intermediates.

## Genes
* E2N92_06075: deoxyribonuclease IV [K01151; EC 3.1.21.2]
* E2N92_06565: xylose isomerase [K01151; EC 3.1.21.2]
* E2N92_12490: A\/G-specific adenine glycosylase [K03575; EC 3.2.2.31]
* E2N92_09400: 8-oxoguanine DNA glycosylase [K03660; EC 3.2.2.-, 4.2.99.18]
* fen (E2N92_03350): flap endonuclease-1 [K04799; EC 3.1.-.-]
* E2N92_10340: DHH family phosphoesterase [K07462; EC 3.1.-.-]
* E2N92_09520: ATP-dependent DNA ligase [K10747; EC 6.5.1.1, 6.5.1.6, 6.5.1.7]
* nth (E2N92_03800): endonuclease III [K10773; EC 3.2.2.-, 4.2.99.18]
